A KEGG organism pathway
Organism: Flavobacterium pallidum (Prokaryotes > Bacteria > Bacteroidota > Flavobacterium)
Genes are placed on KEGG's reference pathway by orthology. The organism may not use every step.

Genes:
  HYN49_07415: MBOAT family protein [K19294]
  HYN49_10040: membrane-bound O-acyltransferase family protein [K19294]

This pathway is Exopolysaccharide biosynthesis - Flavobacterium pallidum.
KEGG pathway fpal00543
Class: Metabolism > Glycan biosynthesis and metabolism
